Menaquinone biosynthesis in Chloroceryle aenea

Class: Quinol/quinone metabolism. Proteins placed by automatic annotation (unreviewed entries).

Member: 4-hydroxybenzoate polyprenyltransferase (EC 2.5.1.39). Genes: Ubiad1 (CHLAEN_R04500, A0A7K9TTY9)
  menadiol + (2E,6E,10E)-geranylgeranyl diphosphate = menaquinol-4 + diphosphate [RHEA:74083]
  all-trans-decaprenyl diphosphate + 4-hydroxybenzoate = 4-hydroxy-3-(all-trans-decaprenyl)benzoate + diphosphate [RHEA:44564]
